RNA processing > RNA modification > tRNA methylation > TRM8-TRM82 tRNA guanosine-methyltransferase complex
Brassica oleracea, MapMan bin assignment (PLAZA 5.0)

Identifier: 16.5.7.3
Parent bin: RNA processing > RNA modification > tRNA methylation
Child terms with annotated genes: RNA processing > RNA modification > tRNA methylation > TRM8-TRM82 tRNA guanosine-methyltransferase complex > component TRM8 (2); RNA processing > RNA modification > tRNA methylation > TRM8-TRM82 tRNA guanosine-methyltransferase complex > component TRM82 (5)

RNA processing > RNA modification > tRNA methylation > TRM8-TRM82 tRNA guanosine-methyltransferase complex > component TRM8 (2):
- BolC7t44822H
- BolC9t53628H

RNA processing > RNA modification > tRNA methylation > TRM8-TRM82 tRNA guanosine-methyltransferase complex > component TRM82 (5):
- BolC1t00011H
- BolC1t00008H
- BolC5t28951H
- BolC8t52808H
- BolC8t46840H
